A KEGG organism pathway
Organism: Apium graveolens (celery) (Eukaryotes > Plants > Eudicots > Parsley family)
The steps and any description are KEGG's general ones. This genome's genes are matched to them by orthology.
Only part of this genome's gene assignments is listed here.

Reaction sequence 1 (genes listed for only part of it):
1) L-Ornithine <=> L-Glutamate 5-semialdehyde. L-Ornithine + 2-Oxoglutarate <=> L-Glutamate 5-semialdehyde + L-Glutamate (R00667, EC 2.6.1.13). Catalysed by ornithine--oxo-acid transaminase: 141667146.
2) L-Glutamate 5-semialdehyde <=> (S)-1-Pyrroline-5-carboxylate. L-Glutamate 5-semialdehyde <=> (S)-1-Pyrroline-5-carboxylate + H2O (R03314). Non-enzymatic.
3) (S)-1-Pyrroline-5-carboxylate <=> L-Proline. L-Proline + NAD+ <=> (S)-1-Pyrroline-5-carboxylate + NADH + H+ (R01248, EC 1.5.1.2). Catalysed by pyrroline-5-carboxylate reductase: 141688824. Alternatively: L-Proline + NADP+ <=> (S)-1-Pyrroline-5-carboxylate + NADPH + H+ (R01251, EC 1.5.1.2). Catalysed by pyrroline-5-carboxylate reductase: 141688824.
4) L-Proline => (S)-1-Pyrroline-5-carboxylate. Reaction R01253.

Further reactions:
* N4-Acetylaminobutanal => 4-Acetamidobutanoate. N4-Acetylaminobutanal + NAD+ + H2O <=> 4-Acetamidobutanoate + NADH + H+ (R05050, EC 1.2.1.3). Catalysed by aldehyde dehydrogenase (NAD+): 141667324; aldehyde dehydrogenase family 7 member A1: 141683373.
* L-Arginine => L-Ornithine. L-Arginine + H2O <=> L-Ornithine + Urea (R00551, EC 3.5.3.1). Catalysed by arginase: 141701707.
* 4-Guanidinobutanamide => 4-Guanidinobutanoate. 4-Guanidinobutanamide + H2O <=> 4-Guanidinobutanoate + Ammonia (R03180, EC 3.5.1.4). Catalysed by amidase: 141707912.
* N-Carbamoylputrescine => Putrescine. N-Carbamoylputrescine + H2O <=> Putrescine + CO2 + Ammonia (R01152, EC 3.5.1.53). Catalysed by N-carbamoylputrescine amidase: 141708138.
* 4-Aminobutyraldehyde => 4-Aminobutanoate. 4-Aminobutyraldehyde + NADP+ + H2O <=> 4-Aminobutanoate + NADPH + H+ (R01986, EC 1.2.1.3). Catalysed by aldehyde dehydrogenase (NAD+): 141667324; aldehyde dehydrogenase family 7 member A1: 141683373.
* 4-Aminobutyraldehyde => 4-Aminobutanoate. 4-Aminobutyraldehyde + NAD+ + H2O <=> 4-Aminobutanoate + NADH + H+ (R02549, EC 1.2.1.3). Catalysed by aldehyde dehydrogenase (NAD+): 141667324; aldehyde dehydrogenase family 7 member A1: 141683373.
* Spermidine => 4-Aminobutyraldehyde. Spermidine + Oxygen + H2O <=> 1,3-Diaminopropane + 4-Aminobutyraldehyde + Hydrogen peroxide (R01914, EC 1.5.3.14). Catalysed by polyamine oxidase: 141719483.
* Spermine => Spermidine. Spermine + Oxygen + H2O <=> Spermidine + 3-Aminopropanal + Hydrogen peroxide (R09076, EC 1.5.3.16). Catalysed by polyamine oxidase: 141719483.
* L-1-Pyrroline-3-hydroxy-5-carboxylate => Hydroxyproline. Hydroxyproline + NAD+ <=> L-1-Pyrroline-3-hydroxy-5-carboxylate + NADH + H+ (R03291, EC 1.5.1.2). Catalysed by pyrroline-5-carboxylate reductase: 141688824.
* L-1-Pyrroline-3-hydroxy-5-carboxylate => Hydroxyproline. Hydroxyproline + NADP+ <=> L-1-Pyrroline-3-hydroxy-5-carboxylate + NADPH + H+ (R03293, EC 1.5.1.2). Catalysed by pyrroline-5-carboxylate reductase: 141688824.
* L-erythro-4-Hydroxyglutamate => (4R)-4-Hydroxy-2-oxoglutarate. L-erythro-4-Hydroxyglutamate + 2-Oxoglutarate <=> (4R)-4-Hydroxy-2-oxoglutarate + L-Glutamate (R05052, EC 2.6.1.1). Catalysed by aspartate aminotransferase, chloroplastic: 141671535; aspartate aminotransferase, mitochondrial: 141698567.

Name of this pathway: Arginine and proline metabolism - Apium graveolens (celery)
KEGG pathway agrv00330
Class: Metabolism > Amino acid metabolism
